SEC31B: predicted functional interactions
Reactome functional interaction network. Organism: Homo sapiens.

SEC31B has a predicted functional interaction (classifier score) with PREB (0.88), SEC13 (0.92), SEC23A (0.88), SEC24A (0.88), SEC24B (0.88).